# External stimuli response > light > red/far red light > substrate adaptor of regulatory SCF ubiquitin ligase (AFR)

Organism: Marchantia polymorpha
Source: MapMan bin assignment (MapMan store resource 538)

Genes assigned to this bin (1):
- mapoly0025s0052

Identifier: 26.1.1.6
Parent bin: External stimuli response > light > red/far red light
